# External stimuli response > pathogen > effector-triggered immunity (ETI) network > EDS1-PAD4/SAG101 signalling heterodimers

Organism: Medicago truncatula
Source: MapMan bin assignment (PLAZA 5.0)

External stimuli response > pathogen > effector-triggered immunity (ETI) network > EDS1-PAD4/SAG101 signalling heterodimers > component EDS1 (3):
Medtr3g079340, Medtr3g078633, Medtr8g494200

External stimuli response > pathogen > effector-triggered immunity (ETI) network > EDS1-PAD4/SAG101 signalling heterodimers > component PAD4 (2):
- Medtr0095s0020
- Medtr8g494200

External stimuli response > pathogen > effector-triggered immunity (ETI) network > EDS1-PAD4/SAG101 signalling heterodimers > component SAG101 (7):
- Medtr6g007985
- Medtr6g007980
- Medtr6g008015
- Medtr6g008055
- Medtr3g467350
- Medtr6g007975
- Medtr3g467360

Identifier: 26.9.2.4
Parent bin: External stimuli response > pathogen > effector-triggered immunity (ETI) network
Child terms with annotated genes: External stimuli response > pathogen > effector-triggered immunity (ETI) network > EDS1-PAD4/SAG101 signalling heterodimers > component EDS1 (3); External stimuli response > pathogen > effector-triggered immunity (ETI) network > EDS1-PAD4/SAG101 signalling heterodimers > component PAD4 (2); External stimuli response > pathogen > effector-triggered immunity (ETI) network > EDS1-PAD4/SAG101 signalling heterodimers > component SAG101 (7)
